A KEGG organism pathway
Organism: Ferruginibacter lapsinanis (Prokaryotes > Bacteria > Bacteroidota > Ferruginibacter)
Projected from a reference pathway through KEGG orthologs, so not all of it need apply to this organism.
Only part of this genome's gene assignments is listed here.

## Reactions
* Acarbose => Acarbose 7IV-phosphate. ATP + Acarbose <=> ADP + Acarbose 7IV-phosphate (R11184, EC 2.7.1.187). Catalysed by acarbose 7IV-phosphotransferase: LK994_07100.
* D-Glucose 1-phosphate => dTDP-glucose. dTTP + D-Glucose 1-phosphate <=> Diphosphate + dTDP-glucose (R02328, EC 2.7.7.24). Catalysed by glucose-1-phosphate thymidylyltransferase: LK994_02120, rfbA (LK994_03660).
* dTDP-glucose => dTDP-4-oxo-6-deoxy-D-glucose. dTDP-glucose <=> dTDP-4-oxo-6-deoxy-D-glucose + H2O (R06513, EC 4.2.1.46). Catalysed by dTDP-glucose 4,6-dehydratase: rfbB (LK994_03665), LK994_07515.

Name of this pathway: Acarbose and validamycin biosynthesis - Ferruginibacter lapsinanis
KEGG pathway flp00525
Class: Metabolism > Biosynthesis of other secondary metabolites
